Organism: Vaccinium macrocarpon
Source: MapMan bin assignment (PLAZA 5.0)

Genes assigned to this bin (2):
- vmacro22821
- vmacro00516

MapMan bin: Cell cycle organisation > mitosis and meiosis > meiotic recombination > meiotic crossover > FIGL1-FLIP meiotic crossover regulator complex > component FLIP
Identifier: 13.3.5.5.5.2
Parent bin: Cell cycle organisation > mitosis and meiosis > meiotic recombination > meiotic crossover > FIGL1-FLIP meiotic crossover regulator complex
